TCA cycle II (plants and fungi)

Organism: Thellungiella parvula
Source: TparvulaCyc enzyme list, placed on PMN pathways by enzyme name (computationally predicted pathway/genome database)

Identifier: PWY-5690
Synonyms: TCA cycle -- aerobic respiration; tricarboxylic acid cycle; citric acid cycle; Szent-Gyorgyi-Krebs cycle; Krebs cycle
Pathway class: TCA cycle
Part of: superpathway of cytosolic glycolysis (plants), pyruvate dehydrogenase and TCA cycle
Evidence in the reference record: computational

Summary (from the reference record of this pathway):
One of the main differences between the eukaryotic TCA cycle (described in this pathway) and the prokaryotic TCA cycle I (prokaryotic) is that the later contains an alternative route between (S)-malate and oxaloacetate, catalyzed by the enzyme malate:quinone oxidoreductase (EC 1.1.99.16). That enzyme is found in some bacteria, but is absence from most eukaryotes, in which the reaction is catalyzed only by the mitochondrial malate dehydrogenase (EC 1.1.1.37). Another difference concerns the enzyme isocitrate dehydrogenase. Prokaryotes possess only an isocitrate dehydrogenase (NADP-dependent) form, which supports both respiration via the TCA cycle and glutamate biosynthesis for anabolic reactions. Eukaryotes, on the other hand, have two types of the enzyme - NADP-dependent forms (EC 1.1.1.42) and NAD-dependent forms (EC 1.1.1.41). It has been shown that the NADP-dependent enzymes are involved primarily in glutamate biosynthesis, while the NAD-dependent enzymes are involved in respiration [PMID 2198251].

Steps:
1. fumarate + H2O <=> (S)-malate (EC 4.2.1.2; FUMHYDR-RXN)
   enzyme: fumarase C, encoded by TP4G29450
   follows step 9
2. (S)-malate + NAD+ <=> oxaloacetate + NADH + H+ (EC 1.1.1.37; MALATE-DEH-RXN)
   enzyme: malate dehydrogenase, encoded by TP6G19990, TP3G26970, TP3G28320, TP3G33230, TP4G01770, TP6G31940, TP6G33720, TP5G14360, TP1G03230, TP1G39810, TP5G36030, TP6G00610, TP2G08140, TP2G21770, TP_UN0347_001, TP3G13220, TP6G18470
3. acetyl-CoA + H2O + oxaloacetate => citrate + coenzyme A + H+ (EC 2.3.3.3, 2.3.3.16, 2.3.3.1; CITSYN-RXN)
   enzyme: citrate synthase, encoded by TP4G24910, TP4G26410, TP5G03110, TP5G04090, TP5G04100, TP5G04110
4. citrate <=> cis-aconitate + H2O (EC 4.2.1.3; ACONITATEDEHYDR-RXN)
   enzyme: aconitase, encoded by TP3G24150, TP7G24920, TP7G24930, TP7G33610
5. cis-aconitate + H2O <=> D-threo-isocitrate (EC 4.2.1.3; ACONITATEHYDR-RXN)
   enzyme: aconitase, encoded by TP3G24150, TP7G24920, TP7G24930, TP7G33610
6. NAD+ + D-threo-isocitrate => 2-oxoglutarate + NADH + CO2 (EC 1.1.1.286, 1.1.1.41; ISOCITRATE-DEHYDROGENASE-NAD+-RXN)
   enzyme: isocitrate dehydrogenase, encoded by TP3G30470, TP6G29440, TP6G39450, TP5G21000, TP1G41880, TP7G33040, TP7G33420, TP3G08140
7. 2-oxoglutarate + coenzyme A + NAD+ => succinyl-CoA + CO2 + NADH (EC 1.2.1.105; 2OXOGLUTARATEDEH-RXN)
   no enzyme is linked to this step in the database
8. succinyl-CoA + ADP + phosphate <=> succinate + coenzyme A + ATP (EC 6.2.1.5; SUCCCOASYN-RXN)
   enzyme: succinyl-CoA synthetase, encoded by TP3G33640, TP6G34660, TP2G23900
9. an electron-transfer quinone + succinate [in] <=> an electron-transfer quinol + fumarate [in] (EC 1.3.5.1; RXN-14971; location: inner membrane (sensu Gram-negative Bacteria))
   enzyme: succinate dehydrogenase, encoded by TP3G31870, TP6G33770, TP4G28540, TP7G01210, TP5G14130, TP1G07130, TP1G34510, TP2G16570, TP2G25760, TP2G28250, TP2G29920, TP_UN0102_001

Genes (51): TP4G29450, TP6G19990, TP3G26970, TP3G28320, TP3G33230, TP4G01770, TP6G31940, TP6G33720, TP5G14360, TP1G03230, TP1G39810, TP5G36030, TP6G00610, TP2G08140, TP2G21770, TP_UN0347_001, TP3G13220, TP6G18470, TP4G24910, TP4G26410, TP5G03110, TP5G04090, TP5G04100, TP5G04110, TP3G24150, TP7G24920, TP7G24930, TP7G33610, TP3G30470, TP6G29440, TP6G39450, TP5G21000, TP1G41880, TP7G33040, TP7G33420, TP3G08140, TP3G33640, TP6G34660, TP2G23900, TP3G31870, TP6G33770, TP4G28540, TP7G01210, TP5G14130, TP1G07130, TP1G34510, TP2G16570, TP2G25760, TP2G28250, TP2G29920, TP_UN0102_001
